Clusters of the STRING functional association network
Organism: Solanum tuberosum

Purine metabolism, and Deoxyribonucleoside monophosphate biosynthetic process: NDPK1, M0ZJD1_SOLTU, M0ZN76_SOLTU, M0ZRR0_SOLTU, M1A0P2_SOLTU, M1A159_SOLTU, M1A2H6_SOLTU, M1A4Y8_SOLTU, M1A6I8_SOLTU, M1ABG0_SOLTU, M1ACL7_SOLTU, M1AEK1_SOLTU, M1AEM7_SOLTU, M1AFV5_SOLTU, M1AI56_SOLTU, M1AL01_SOLTU, M1ASJ3_SOLTU, M1AUW5_SOLTU, M1AUW9_SOLTU, M1AWA7_SOLTU, PURA, M1B1B2_SOLTU, M1B2B1_SOLTU, M1B3D6_SOLTU, M1B3W3_SOLTU, M1B810_SOLTU, M1B815_SOLTU, M1B8B0_SOLTU, M1BHP6_SOLTU, M1BKN3_SOLTU, M1BQQ1_SOLTU, M1BT05_SOLTU, M1BVA8_SOLTU, M1BXX6_SOLTU, M1BY04_SOLTU, M1C1X2_SOLTU, M1C681_SOLTU, PURA-2, M1C8Q2_SOLTU, M1CAV2_SOLTU, M1CCF5_SOLTU, M1CGT0_SOLTU, M1CKC2_SOLTU, M1CMF9_SOLTU, ADK-2, M1CT94_SOLTU, M1CTW7_SOLTU, M1CWA0_SOLTU, M1CY83_SOLTU, M1D2W7_SOLTU, M1D3M1_SOLTU, M1DB50_SOLTU, RROP1
Purine nucleoside monophosphate metabolic process, and Survival protein SurE: M0ZJD1_SOLTU, M0ZRR0_SOLTU, M1A0P2_SOLTU, M1A159_SOLTU, M1A2H6_SOLTU, M1A6I8_SOLTU, M1ABG0_SOLTU, M1AEK1_SOLTU, M1AFV5_SOLTU, M1AL01_SOLTU, M1ASJ3_SOLTU, M1AUW5_SOLTU, M1AUW9_SOLTU, M1AWA7_SOLTU, PURA, M1B3W3_SOLTU, M1B810_SOLTU, M1BHP6_SOLTU, M1BVA8_SOLTU, M1BXX6_SOLTU, M1BY04_SOLTU, PURA-2, M1CAV2_SOLTU, M1CCF5_SOLTU, M1CMF9_SOLTU, ADK-2, M1CT94_SOLTU, M1CY83_SOLTU, M1DB50_SOLTU
Purine nucleoside monophosphate metabolic process, and Peptidyl-glutamic acid modification: M0ZRR0_SOLTU, M1A0P2_SOLTU, M1A159_SOLTU, M1AEK1_SOLTU, M1AFV5_SOLTU, M1AL01_SOLTU, M1AUW9_SOLTU, M1AWA7_SOLTU, PURA, M1B3W3_SOLTU, M1BHP6_SOLTU, M1BVA8_SOLTU, M1BXX6_SOLTU, PURA-2, M1CCF5_SOLTU, M1CMF9_SOLTU, M1DB50_SOLTU
Purine biosynthesis, and IMP salvage: M0ZRR0_SOLTU, M1A159_SOLTU, M1AEK1_SOLTU, M1AFV5_SOLTU, M1AUW9_SOLTU, M1AWA7_SOLTU, PURA, M1BHP6_SOLTU, M1BVA8_SOLTU, PURA-2, M1CCF5_SOLTU, M1CMF9_SOLTU
De novo AMP biosynthetic process, and AMP deaminase: M1AFV5_SOLTU, PURA, M1BVA8_SOLTU, PURA-2, M1CMF9_SOLTU
Adenine phosphoribosyl transferase, and Guanylate kinase: M1A0P2_SOLTU, M1AL01_SOLTU, M1B3W3_SOLTU, M1BXX6_SOLTU, M1DB50_SOLTU
Deoxyribose phosphate biosynthetic process, and DNA synthesis: M0ZJD1_SOLTU, M1A2H6_SOLTU, M1A6I8_SOLTU, M1ABG0_SOLTU, M1B810_SOLTU
Pyrimidine metabolism, and AAA domain: NDPK1, M0ZN76_SOLTU, M1A4Y8_SOLTU, M1ACL7_SOLTU, M1AEM7_SOLTU, M1AI56_SOLTU, M1B1B2_SOLTU, M1B2B1_SOLTU, M1B3D6_SOLTU, M1B815_SOLTU, M1B8B0_SOLTU, M1BKN3_SOLTU, M1BQQ1_SOLTU, M1BT05_SOLTU, M1C1X2_SOLTU, M1C681_SOLTU, M1C8Q2_SOLTU, M1CGT0_SOLTU, M1CKC2_SOLTU, M1CTW7_SOLTU, M1CWA0_SOLTU, M1D2W7_SOLTU, M1D3M1_SOLTU, RROP1
Pyrimidine metabolism: NDPK1, M0ZN76_SOLTU, M1A4Y8_SOLTU, M1ACL7_SOLTU, M1AEM7_SOLTU, M1AI56_SOLTU, M1B2B1_SOLTU, M1B8B0_SOLTU, M1BKN3_SOLTU, M1BQQ1_SOLTU, M1BT05_SOLTU, M1C1X2_SOLTU, M1C681_SOLTU, M1C8Q2_SOLTU, M1CKC2_SOLTU, M1CWA0_SOLTU, M1D2W7_SOLTU, M1D3M1_SOLTU, RROP1
Mixed, incl. Nucleoside diphosphate kinase, and UDP metabolic process: NDPK1, M0ZN76_SOLTU, M1A4Y8_SOLTU, M1AEM7_SOLTU, M1B8B0_SOLTU, M1BQQ1_SOLTU, M1BT05_SOLTU, M1C1X2_SOLTU, M1C681_SOLTU, M1C8Q2_SOLTU, M1CKC2_SOLTU, M1CWA0_SOLTU, M1D2W7_SOLTU, M1D3M1_SOLTU
Ribonucleoside-diphosphate reductase activity, and Nucleoside diphosphate kinase: M1AEM7_SOLTU, M1B8B0_SOLTU, M1BQQ1_SOLTU, M1BT05_SOLTU, M1C681_SOLTU, M1C8Q2_SOLTU, M1D2W7_SOLTU
CTP synthase GATase domain, and GTP phosphohydrolase activity: M1ACL7_SOLTU, M1AI56_SOLTU, M1B2B1_SOLTU, M1BKN3_SOLTU, RROP1
RelA/SpoT, and UMP-CMP kinase: M1A0E6_SOLTU, M1A1U6_SOLTU, M1B3M5_SOLTU, M1BN82_SOLTU, M1D4P4_SOLTU
Domain of unknown function DUF3741, and Glutaredoxin-like, plant II: M0ZGU3_SOLTU, M1AJW4_SOLTU, M1AT29_SOLTU, M1AT87_SOLTU, M1AWA5_SOLTU
Mixed, incl. Permease family, and De novo UMP biosynthetic process: M0ZHI0_SOLTU, M0ZJ65_SOLTU, M0ZJ68_SOLTU, PyrB, M0ZNN6_SOLTU, M0ZPB6_SOLTU, M0ZSE6_SOLTU, M0ZU12_SOLTU, M0ZU14_SOLTU, M0ZU17_SOLTU, M0ZU19_SOLTU, M0ZVW1_SOLTU, M0ZWL0_SOLTU, M0ZX35_SOLTU, M1A9H8_SOLTU, M1AC15_SOLTU, M1AE21_SOLTU, M1APS4_SOLTU, M1AQ25_SOLTU, M1AVG7_SOLTU, Sucrase, M1B9K2_SOLTU, M1BBY0_SOLTU, M1BCR0_SOLTU, M1BD87_SOLTU, M1BPF6_SOLTU, M1BQD4_SOLTU, M1BWM5_SOLTU, M1BYB1_SOLTU, M1C0W7_SOLTU, M1C1G1_SOLTU, M1C8C7_SOLTU, M1CA43_SOLTU, M1CA97_SOLTU, M1CBV4_SOLTU, M1CFL7_SOLTU, M1CIQ4_SOLTU, M1CRG6_SOLTU, M1CU54_SOLTU, M1CY32_SOLTU, M1D095_SOLTU, M1D7F6_SOLTU, M1DWT8_SOLTU
Mixed, incl. Permease family, and De novo UMP biosynthetic process: M0ZHI0_SOLTU, M0ZJ65_SOLTU, M0ZJ68_SOLTU, PyrB, M0ZNN6_SOLTU, M0ZPB6_SOLTU, M0ZSE6_SOLTU, M0ZX35_SOLTU, M1A9H8_SOLTU, M1AC15_SOLTU, M1AE21_SOLTU, M1APS4_SOLTU, M1AQ25_SOLTU, Sucrase, M1B9K2_SOLTU, M1BBY0_SOLTU, M1BCR0_SOLTU, M1BPF6_SOLTU, M1BQD4_SOLTU, M1BWM5_SOLTU, M1BYB1_SOLTU, M1C0W7_SOLTU, M1C1G1_SOLTU, M1C8C7_SOLTU, M1CA43_SOLTU, M1CA97_SOLTU, M1CFL7_SOLTU, M1CIQ4_SOLTU, M1CRG6_SOLTU, M1CU54_SOLTU, M1CY32_SOLTU, M1D095_SOLTU, M1D7F6_SOLTU
Mixed, incl. De novo UMP biosynthetic process, and Permease family: M0ZHI0_SOLTU, M0ZJ65_SOLTU, PyrB, M0ZSE6_SOLTU, M1A9H8_SOLTU, M1AC15_SOLTU, M1APS4_SOLTU, M1AQ25_SOLTU, Sucrase, M1B9K2_SOLTU, M1BBY0_SOLTU, M1BCR0_SOLTU, M1BPF6_SOLTU, M1BQD4_SOLTU, M1BWM5_SOLTU, M1BYB1_SOLTU, M1C0W7_SOLTU, M1C1G1_SOLTU, M1C8C7_SOLTU, M1CA43_SOLTU, M1CA97_SOLTU, M1CFL7_SOLTU, M1CRG6_SOLTU, M1CY32_SOLTU, M1D095_SOLTU, M1D7F6_SOLTU
Mixed, incl. De novo UMP biosynthetic process, and Thioredoxin-like ferredoxin: M0ZHI0_SOLTU, PyrB, M0ZSE6_SOLTU, M1A9H8_SOLTU, M1AC15_SOLTU, M1APS4_SOLTU, M1AQ25_SOLTU, Sucrase, M1BBY0_SOLTU, M1BCR0_SOLTU, M1BQD4_SOLTU, M1BWM5_SOLTU, M1BYB1_SOLTU, M1C0W7_SOLTU, M1C1G1_SOLTU, M1C8C7_SOLTU, M1CA43_SOLTU, M1CRG6_SOLTU, M1CY32_SOLTU, M1D095_SOLTU, M1D7F6_SOLTU
De novo UMP biosynthetic process, and Thioredoxin-like ferredoxin: M0ZHI0_SOLTU, PyrB, M1A9H8_SOLTU, M1AC15_SOLTU, Sucrase, M1BCR0_SOLTU, M1BQD4_SOLTU, M1BWM5_SOLTU, M1C0W7_SOLTU, M1C1G1_SOLTU, M1C8C7_SOLTU, M1CA43_SOLTU, M1CRG6_SOLTU, M1CY32_SOLTU, M1D095_SOLTU, M1D7F6_SOLTU
De novo UMP biosynthetic process, and Nucleobase catabolic process: M0ZHI0_SOLTU, PyrB, M1AC15_SOLTU, M1BCR0_SOLTU, M1BQD4_SOLTU, M1C1G1_SOLTU, M1C8C7_SOLTU, M1CA43_SOLTU, M1CRG6_SOLTU, M1CY32_SOLTU, M1D7F6_SOLTU
Carbamoyl-phosphate synthase (glutamine-hydrolyzing) activity, and Uracil catabolic process: M0ZHI0_SOLTU, PyrB, M1AC15_SOLTU, M1C1G1_SOLTU, M1CA43_SOLTU, M1D7F6_SOLTU
Urate metabolic process, and Hypoxanthine transport: M0ZJ68_SOLTU, M0ZNN6_SOLTU, M0ZPB6_SOLTU, M0ZX35_SOLTU, M1AE21_SOLTU
Oleamide hydrolase activity, and VCB complex: M0ZU12_SOLTU, M0ZU14_SOLTU, M0ZU17_SOLTU, M0ZU19_SOLTU, M0ZVW1_SOLTU, M0ZWL0_SOLTU, M1AVG7_SOLTU, M1BD87_SOLTU, M1CBV4_SOLTU, M1DWT8_SOLTU
Oleamide hydrolase activity, and VCB complex: M0ZU12_SOLTU, M0ZU14_SOLTU, M0ZU17_SOLTU, M0ZWL0_SOLTU, M1BD87_SOLTU
Mixed, incl. Glycogen synthase kinase 3, catalytic domain, and Phosphoribulokinase / Uridine kinase family: M0ZID8_SOLTU, M0ZP35_SOLTU, M0ZZL5_SOLTU, M1A5C9_SOLTU, M1A9R0_SOLTU, M1A9V5_SOLTU, M1ACX7_SOLTU, M1AHH2_SOLTU, M1AY29_SOLTU, M1B530_SOLTU, M1B8X3_SOLTU, M1BKL3_SOLTU, M1BKL5_SOLTU, M1BTR7_SOLTU, M1BWP2_SOLTU, M1BWP3_SOLTU, M1C0W5_SOLTU, M1CAE2_SOLTU, M1CBL8_SOLTU, M1CCP6_SOLTU, M1CGV9_SOLTU, M1CHU5_SOLTU, M1CJG7_SOLTU, M1CKG8_SOLTU, M1CNN4_SOLTU, M1CP01_SOLTU, M1CPR5_SOLTU, M1CRI6_SOLTU, M1CS71_SOLTU, M1CTB7_SOLTU, M1D3Q8_SOLTU, NtK-1-like
Mixed, incl. Phosphoribulokinase / Uridine kinase family, and Glycogen synthase kinase 3, catalytic domain: M0ZID8_SOLTU, M0ZP35_SOLTU, M1A5C9_SOLTU, M1A9R0_SOLTU, M1A9V5_SOLTU, M1ACX7_SOLTU, M1AHH2_SOLTU, M1AY29_SOLTU, M1B530_SOLTU, M1BKL3_SOLTU, M1BKL5_SOLTU, M1BWP2_SOLTU, M1BWP3_SOLTU, M1C0W5_SOLTU, M1CAE2_SOLTU, M1CBL8_SOLTU, M1CCP6_SOLTU, M1CGV9_SOLTU, M1CHU5_SOLTU, M1CKG8_SOLTU, M1CNN4_SOLTU, M1CPR5_SOLTU, M1CS71_SOLTU, M1CTB7_SOLTU, M1D3Q8_SOLTU, NtK-1-like
Glycogen synthase kinase 3, catalytic domain, and Beta-catenin binding: M0ZID8_SOLTU, M1A5C9_SOLTU, M1A9V5_SOLTU, M1BKL3_SOLTU, M1BKL5_SOLTU, M1CBL8_SOLTU, M1CHU5_SOLTU, M1CNN4_SOLTU, M1CS71_SOLTU, M1CTB7_SOLTU, M1D3Q8_SOLTU, NtK-1-like
Phosphoribulokinase / Uridine kinase family, and Argonaute-like, PIWI domain: M0ZP35_SOLTU, M1A9R0_SOLTU, M1ACX7_SOLTU, M1AHH2_SOLTU, M1AY29_SOLTU, M1B530_SOLTU, M1BWP2_SOLTU, M1BWP3_SOLTU, M1CAE2_SOLTU, M1CCP6_SOLTU, M1CGV9_SOLTU, M1CKG8_SOLTU
CYTH domain, and Uracil phosphoribosyltransferase activity: M1A9R0_SOLTU, M1ACX7_SOLTU, M1AHH2_SOLTU, M1AY29_SOLTU, M1CAE2_SOLTU, M1CCP6_SOLTU
Glycogen synthase kinase 3, catalytic domain, and BZR family: M1B8X3_SOLTU, M1BTR7_SOLTU, M1CJG7_SOLTU, M1CP01_SOLTU, M1CRI6_SOLTU
Riboflavin metabolism, and Nicotinate and nicotinamide metabolism: M0ZGT0_SOLTU, M0ZJS6_SOLTU, M0ZPF9_SOLTU, M0ZQU7_SOLTU, M0ZRY7_SOLTU, M0ZXR4_SOLTU, M1A1R6_SOLTU, M1AA73_SOLTU, M1AHD7_SOLTU, M1AHW0_SOLTU, M1APB9_SOLTU, M1APF8_SOLTU, M1ATN3_SOLTU, M1AUR2_SOLTU, M1AVY1_SOLTU, M1AWB7_SOLTU, M1AXY0_SOLTU, M1B1W1_SOLTU, M1B9A2_SOLTU, M1B9F3_SOLTU, M1BC15_SOLTU, M1BF15_SOLTU, M1BJJ1_SOLTU, M1BKE7_SOLTU, M1BP57_SOLTU, M1BTP8_SOLTU, M1C0A9_SOLTU, M1C0X8_SOLTU, M1C1J2_SOLTU, M1C5N5_SOLTU, M1C7Q9_SOLTU, M1C958_SOLTU, M1CD48_SOLTU, M1CK79_SOLTU, M1CMT2_SOLTU, M1CNR6_SOLTU, M1CNS0_SOLTU, M1CQT9_SOLTU, M1CUU8_SOLTU, M1CVV3_SOLTU, M1CVX8_SOLTU, M1CYG2_SOLTU, M1CYX0_SOLTU, M1CZX4_SOLTU, M1D608_SOLTU, M1D6I5_SOLTU, M1D7G2_SOLTU
Riboflavin metabolism, and Nicotinate and nicotinamide metabolism: M0ZGT0_SOLTU, M0ZJS6_SOLTU, M0ZRY7_SOLTU, M0ZXR4_SOLTU, M1AA73_SOLTU, M1AHW0_SOLTU, M1APB9_SOLTU, M1APF8_SOLTU, M1ATN3_SOLTU, M1AUR2_SOLTU, M1AVY1_SOLTU, M1AWB7_SOLTU, M1AXY0_SOLTU, M1B9F3_SOLTU, M1BC15_SOLTU, M1BKE7_SOLTU, M1BTP8_SOLTU, M1C0A9_SOLTU, M1C0X8_SOLTU, M1C1J2_SOLTU, M1C5N5_SOLTU, M1C958_SOLTU, M1CD48_SOLTU, M1CK79_SOLTU, M1CQT9_SOLTU, M1CUU8_SOLTU, M1CVV3_SOLTU, M1CYG2_SOLTU, M1CYX0_SOLTU, M1CZX4_SOLTU, M1D608_SOLTU, M1D6I5_SOLTU, M1D7G2_SOLTU
Riboflavin metabolism: M0ZGT0_SOLTU, M1APF8_SOLTU, M1ATN3_SOLTU, M1AWB7_SOLTU, M1AXY0_SOLTU, M1B9F3_SOLTU, M1BC15_SOLTU, M1BKE7_SOLTU, M1BTP8_SOLTU, M1C1J2_SOLTU, M1C5N5_SOLTU, M1CD48_SOLTU, M1CK79_SOLTU, M1CUU8_SOLTU, M1CVV3_SOLTU, M1D7G2_SOLTU
Riboflavin metabolic process: M1AXY0_SOLTU, M1BC15_SOLTU, M1BKE7_SOLTU, M1CD48_SOLTU, M1CUU8_SOLTU
Riboflavin kinase domain superfamily, and 5-amino-6-(5-phosphoribitylamino)uracil phosphatase activity: M1ATN3_SOLTU, M1BTP8_SOLTU, M1C1J2_SOLTU, M1C5N5_SOLTU, M1D7G2_SOLTU
Nicotinate and nicotinamide metabolism, and NAD+ synthase (glutamine-hydrolyzing) activity: M0ZRY7_SOLTU, M0ZXR4_SOLTU, M1AA73_SOLTU, M1APB9_SOLTU, M1AUR2_SOLTU, M1AVY1_SOLTU, M1C0A9_SOLTU, M1C0X8_SOLTU, M1C958_SOLTU, M1CYG2_SOLTU, M1CYX0_SOLTU, M1CZX4_SOLTU, M1D608_SOLTU, M1D6I5_SOLTU
Sir2 family, and NAD kinase: M1AA73_SOLTU, M1APB9_SOLTU, M1AVY1_SOLTU, M1C0X8_SOLTU, M1C958_SOLTU, M1D608_SOLTU
Pyridine nucleotide biosynthesis, and NAD+ synthase (glutamine-hydrolyzing) activity: M0ZXR4_SOLTU, M1C0A9_SOLTU, M1CYX0_SOLTU, M1CZX4_SOLTU, M1D6I5_SOLTU
Coenzyme A biosynthetic process, and Protein phosphopantetheinylation: M0ZPF9_SOLTU, M0ZQU7_SOLTU, M1A1R6_SOLTU, M1AHD7_SOLTU, M1B1W1_SOLTU, M1B9A2_SOLTU, M1BF15_SOLTU, M1BJJ1_SOLTU, M1BP57_SOLTU, M1C7Q9_SOLTU, M1CMT2_SOLTU, M1CNR6_SOLTU, M1CNS0_SOLTU, M1CVX8_SOLTU
Coenzyme A biosynthetic process: M1A1R6_SOLTU, M1B1W1_SOLTU, M1B9A2_SOLTU, M1BF15_SOLTU, M1BJJ1_SOLTU, M1CMT2_SOLTU
